L-isoleucine biosynthesis in Hespellia stercorisuis DSM 15480

Class: Amino-acid biosynthesis. Proteins placed by automatic annotation (unreviewed entries).

Sub-pathway: 2-oxobutanoate from L-threonine
Step 1 of 1: threonine ammonia-lyase (EC 4.3.1.19). Genes: SAMN02745243_01771 (A0A1M6NBR5)
  L-threonine = 2-oxobutanoate + NH4(+) [RHEA:22108]

Sub-pathway: L-isoleucine from 2-oxobutanoate
Step 1 of 4: acetolactate synthase (EC 2.2.1.6). Genes: SAMN02745243_00113 (A0A1M6HRE3), SAMN02745243_00345 (A0A1M6IHY8), SAMN02745243_00346 (A0A1M6II38), SAMN02745243_01298 (A0A1M6LXE4)
  2 pyruvate + H(+) = (2S)-2-acetolactate + CO2 [RHEA:25249]
Step 2 of 4: ketol-acid reductoisomerase (NADP(+)) (EC 1.1.1.86); ketol-acid reductoisomerase [NAD(P)(+)] (EC 1.1.1.383). Genes: ilvC (SAMN02745243_00112, A0A1M6HRM2)
  (2R)-2,3-dihydroxy-3-methylbutanoate + NADP(+) = (2S)-2-acetolactate + NADPH + H(+) [RHEA:22068]
  (2R,3R)-2,3-dihydroxy-3-methylpentanoate + NADP(+) = (S)-2-ethyl-2-hydroxy-3-oxobutanoate + NADPH + H(+) [RHEA:13493]
Step 3 of 4: dihydroxy-acid dehydratase (EC 4.2.1.9). Genes: ilvD (SAMN02745243_01297, A0A1M6LXL0)
  (2R,3R)-2,3-dihydroxy-3-methylpentanoate = (S)-3-methyl-2-oxopentanoate + H2O [RHEA:27694]
  (2R)-2,3-dihydroxy-3-methylbutanoate = 3-methyl-2-oxobutanoate + H2O [RHEA:24809]
Step 4 of 4: branched-chain-amino-acid transaminase (EC 2.6.1.42). Genes: SAMN02745243_00344 (A0A1M6IHV3)
  L-isoleucine + 2-oxoglutarate = (S)-3-methyl-2-oxopentanoate + L-glutamate [RHEA:24801]
  L-leucine + 2-oxoglutarate = 4-methyl-2-oxopentanoate + L-glutamate [RHEA:18321]
  L-valine + 2-oxoglutarate = 3-methyl-2-oxobutanoate + L-glutamate [RHEA:24813]
